PWY-5386-1 in Globisporangium ultimum
Subsystem of 16bestgem Pythium ultimum, a genome-scale metabolic model of Globisporangium ultimum. It holds 3 reactions and 9 genes.

1. (R)-S-Lactoylglutathione methylglyoxal-lyase (isomerizing) (GLYOXI-RXN)
   (R)-S-lactoylglutathione <-> methylglyoxal + glutathione  (cytosol)
   Genes: (PYU1_T013991) or (PYU1_T003042)

2. S-(2-Hydroxyacyl)glutathione hydrolase (GLYOXII-RXN)
   (R)-S-lactoylglutathione + H2O -> H+ + glutathione + (R)-lactate  (cytosol)
   Genes: (PYU1_T005604) or (PYU1_T000251)

3. D-lactate dehydrogenase (cytochrome) (D-LACTATE-DEHYDROGENASE-CYTOCHROME-RXN)
   (R)-lactate + 2 an oxidized c-type cytochrome -> pyruvate + 2 a reduced c-type cytochrome + 2 H+  (cytosol)
   Genes: (PYU1_T005278) or (PYU1_T001598 and PYU1_T004738) or (PYU1_T005620) or (PYU1_T010356)